A KEGG organism pathway
Organism: Clostridium chauvoei (Prokaryotes > Bacteria > Clostridia > Clostridium)
The steps and any description are KEGG's general ones. This genome's genes are matched to them by orthology.

## Reactions
Ammonia => L-Glutamine. ATP + L-Glutamate + Ammonia <=> ADP + Orthophosphate + L-Glutamine (R00253, EC 6.3.1.2). Catalysed by glutamine synthetase: BTM20_00340.
L-Glutamate <=> Ammonia. L-Glutamate + NADP+ + H2O <=> 2-Oxoglutarate + Ammonia + NADPH + H+ (R00248, EC 1.4.1.13, 1.4.1.4). Catalysed by glutamate dehydrogenase (NADP+): BTM20_04810; glutamate synthase (NADPH) small chain: BTM20_11225.
L-Glutamine => L-Glutamate. 2 L-Glutamate + NADP+ <=> L-Glutamine + 2-Oxoglutarate + NADPH + H+ (R00114, EC 1.4.1.13). Catalysed by glutamate synthase (NADPH) small chain: BTM20_11225.
Hydroxylamine => Ammonia. Ammonia + NAD+ + H2O <=> Hydroxylamine + NADH + H+ (R00143, EC 1.7.99.1). Catalysed by hydroxylamine reductase: BTM20_00485.
2-Nitropropane => Nitrite. Ethylnitronate + Oxygen + Reduced FMN <=> Acetaldehyde + Nitrite + FMN + H2O (R00025, EC 1.13.12.16). Catalysed by nitronate monooxygenase: BTM20_11895.

The pathway described above: Nitrogen metabolism - Clostridium chauvoei
KEGG pathway cchv00910
Class: Metabolism > Energy metabolism
